Mureine biosynthesis in Lacimicrobium alkaliphilum YelD216

Genome GCF_001466725.1 (Gammaproteobacteria); 10 of 11 orthologous groups present.

- MurA, UDP-N-acetylglucosamine enolpyruvyl transferase (COG0766; EC 2.5.1.7): AT746_RS03305 (WP_062483911.1, 418 aa)
  phosphoenolpyruvate + UDP-N-acetyl-alpha-D-glucosamine = UDP-N-acetyl-3-O-(1-carboxyvinyl)-alpha-D-glucosamine + phosphate
- MurB, UDP-N-acetylmuramate dehydrogenase (COG0812; 1.3.1.98): AT746_RS02570 (WP_062476012.1, 329 aa)
  UDP-N-acetyl-alpha-D-muramate + NADP(+) = UDP-N-acetyl-3-O-(1-carboxyvinyl)-alpha-D-glucosamine + NADPH + H(+)
- MurC, UDP-N-acetylmuramate-alanine ligase (COG0773; EC 6.3.2.8): AT746_RS00710 (WP_062475029.1, 452 aa), AT746_RS16240 (WP_062482415.1, 483 aa)
  UDP-N-acetyl-alpha-D-muramate + L-alanine + ATP = UDP-N-acetyl-alpha-D-muramoyl-L-alanine + ADP + phosphate + H(+)
- MurD, UDP-N-acetylmuramoylalanine-D-glutamate ligase (COG0771; EC 6.3.2.9): AT746_RS16255 (WP_062482421.1, 438 aa)
  UDP-N-acetyl-alpha-D-muramoyl-L-alanine + D-glutamate + ATP = UDP-N-acetyl-alpha-D-muramoyl-L-alanyl-D-glutamate + ADP + phosphate + H(+)
- MurE, UDP-N-acetylmuramyl tripeptide synthase (COG0769; EC 6.3.2.13): AT746_RS16270 (WP_062482429.1, 500 aa)
  UDP-N-acetyl-alpha-D-muramoyl-L-alanyl-D-glutamate + meso-2,6-diaminopimelate + ATP = UDP-N-acetyl-alpha-D-muramoyl-L-alanyl-gamma-D-glutamyl-meso-2,6-diaminopimelate + ADP + phosphate + H(+)
- MurF, UDP-N-acetylmuramyl pentapeptide synthase (COG0770; EC 6.3.2.10): AT746_RS04845 (WP_062477219.1, 420 aa), AT746_RS16265 (WP_062482426.1, 464 aa)
  UDP-N-acetyl-alpha-D-muramoyl-L-alanyl-gamma-D-glutamyl-L-lysine + D-alanyl-D-alanine + ATP = UDP-N-acetyl-alpha-D-muramoyl-L-alanyl-gamma-D-glutamyl-L-lysyl-D-alanyl-D-alanine + ADP + phosphate + H(+)
- Rfe, UDP-N-acetylmuramyl pentapeptide phosphotransferase/UDP-N-acetylglucosamine-1-phosphate transferase (COG0472; EC 2.7.8.13): AT746_RS14085 (WP_156413707.1, 359 aa), AT746_RS16260 (WP_062482423.1, 360 aa)
  UDP-N-acetyl-alpha-D-muramoyl-L-alanyl-gamma-D-glutamyl-L-lysyl-D-alanyl-D-alanine + di-trans,octa-cis-undecaprenyl phosphate = Mur2Ac(oyl-L-Ala-gamma-D-Glu-L-Lys-D-Ala-D-Ala)-di-trans,octa-cis-undecaprenyl diphosphate + UMP
- MurG, UDP-N-acetylglucosamine:LPS N-acetylglucosamine transferase (COG0707; EC 2.4.1.227): AT746_RS16245 (WP_062482418.1, 360 aa)
  Mur2Ac(oyl-L-Ala-gamma-D-Glu-L-Lys-D-Ala-D-Ala)-di-trans,octa-cis-undecaprenyl diphosphate + UDP-N-acetyl-alpha-D-glucosamine = beta-D-GlcNAc-(1->4)-Mur2Ac(oyl-L-Ala-gamma-D-Glu-L-Lys-D-Ala-D-Ala)-di-trans,octa-cis-undecaprenyl diphosphate + UDP + H(+)
- DdlA, D-alanine-D-alanine ligase (COG1181; EC 6.3.2.4): AT746_RS16235 (WP_062482413.1, 310 aa)
  2 D-alanine + ATP = D-alanyl-D-alanine + ADP + phosphate + H(+)
- Alr, Alanine racemase (COG0787; EC 5.1.1.1): AT746_RS13185 (WP_062481034.1, 361 aa)
  L-alanine = D-alanine
Not found in this genome: MurI (COG0796)
